Clusters of the STRING functional association network
Organism: Pseudomonas koreensis

LysR substrate binding domain: ANH95844.1 (LysR family transcriptional regulator); ANH96010.1 (Transcriptional regulator); ANH96013.1 (Transcriptional regulator); ANH96280.1 (LysR family transcriptional regulator); ANH96340.1 (LysR family transcriptional regulator); ANH96359.1 (LysR family transcriptional regulator); ANH96694.1 (LysR family transcriptional regulator); ANH96717.1 (LysR family transcriptional regulator); ANH97175.1 (LysR family transcriptional regulator); ANH97182.1 (LysR family transcriptional regulator); ANH97617.1 (LysR family transcriptional regulator); ANH97699.1 (LysR family transcriptional regulator); ANH98014.1 (LysR family transcriptional regulator); ANH98043.1 (LysR family transcriptional regulator); ANH98222.1 (LysR family transcriptional regulator); ANH98645.1 (LysR family transcriptional regulator); ANH98729.1 (LysR family transcriptional regulator); ANH98908.1 (LysR family transcriptional regulator); ANH99271.1 (LysR family transcriptional regulator); ANH99585.1 (LysR family transcriptional regulator); ANH99708.1 (LysR family transcriptional regulator); ANH99828.1 (LysR family transcriptional regulator); ANI00371.1 (LysR family transcriptional regulator); ANI01041.1 (LysR family transcriptional regulator); ANI00655.1 (LysR family transcriptional regulator)
LysR substrate binding domain: ANH96010.1 (Transcriptional regulator); ANH96013.1 (Transcriptional regulator); ANH96280.1 (LysR family transcriptional regulator); ANH96340.1 (LysR family transcriptional regulator); ANH96694.1 (LysR family transcriptional regulator); ANH96717.1 (LysR family transcriptional regulator); ANH97617.1 (LysR family transcriptional regulator); ANH97699.1 (LysR family transcriptional regulator); ANH98043.1 (LysR family transcriptional regulator); ANH98222.1 (LysR family transcriptional regulator); ANH98645.1 (LysR family transcriptional regulator); ANH98729.1 (LysR family transcriptional regulator); ANH98908.1 (LysR family transcriptional regulator); ANH99271.1 (LysR family transcriptional regulator); ANH99828.1 (LysR family transcriptional regulator); ANI00371.1 (LysR family transcriptional regulator); ANI01041.1 (LysR family transcriptional regulator); ANI00655.1 (LysR family transcriptional regulator)
LysR substrate binding domain: ANH98645.1 (LysR family transcriptional regulator); ANH99271.1 (LysR family transcriptional regulator); ANI00371.1 (LysR family transcriptional regulator); ANI01041.1 (LysR family transcriptional regulator); ANI00655.1 (LysR family transcriptional regulator)
LysR substrate binding domain: ANH96010.1 (Transcriptional regulator); ANH96694.1 (LysR family transcriptional regulator); ANH96717.1 (LysR family transcriptional regulator); ANH97617.1 (LysR family transcriptional regulator); ANH99828.1 (LysR family transcriptional regulator)
Positive regulation of hydrolase activity, and LysR substrate binding domain: ANH95844.1 (LysR family transcriptional regulator); ANH97175.1 (LysR family transcriptional regulator); ANH97182.1 (LysR family transcriptional regulator); ANH99585.1 (LysR family transcriptional regulator); ANH99708.1 (LysR family transcriptional regulator)
Bacterial regulatory helix-turn-helix protein, lysR family: ANH96097.1 (LysR family transcriptional regulator); ANH96209.1 (LysR family transcriptional regulator); ANH97002.1 (LysR family transcriptional regulator); ANH97476.1 (LysR family transcriptional regulator); ANH97894.1 (LysR family transcriptional regulator); ANH97897.1 (LysR family transcriptional regulator); ANH98480.1 (LysR family transcriptional regulator); ANH98715.1 (Transcriptional regulator CynR); ANH98894.1 (LysR family transcriptional regulator); ANH99866.1 (LysR family transcriptional regulator)
Bacterial regulatory helix-turn-helix protein, lysR family: ANH96097.1 (LysR family transcriptional regulator); ANH97002.1 (LysR family transcriptional regulator); ANH97894.1 (LysR family transcriptional regulator); ANH97897.1 (LysR family transcriptional regulator); ANH98715.1 (Transcriptional regulator CynR)
LysR substrate binding domain: ANH96457.1 (LysR family transcriptional regulator); ANH97134.1 (LysR family transcriptional regulator); ANH97914.1 (LysR family transcriptional regulator); ANH98157.1 (LysR family transcriptional regulator); ANH98612.1 (LysR family transcriptional regulator); ANH98880.1 (LysR family transcriptional regulator); ANI00701.1 (LysR family transcriptional regulator)
ER-Phagosome pathway, and Major intrinsic protein: aqpZ (Aquaporin Z); ANH97853.1 (Peptidylprolyl isomerase); ANH99452.1 (Histidine kinase); ANH99823.1 (Toxin); ANI00666.1 (Peptidylprolyl isomerase)
Mixed, incl. Programmed cell death, and Actin binding: ANH96675.1 (LysR family transcriptional regulator); ANH96676.1 (Murein hydrolase regulator LrgA); ANH96677.1 (Hypothetical protein); ANH96678.1 (Class II aldolase); ANH96679.1 (Alpha/beta hydrolase); ANI00195.1 (Hypothetical protein); ANI00196.1 (Hypothetical protein); ANI00197.1 (ATP-dependent protease); ANI00198.1 (Hypothetical protein); ANI00199.1 (Murein hydrolase transporter LrgA)
Programmed cell death, and Actin binding: ANH96675.1 (LysR family transcriptional regulator); ANH96676.1 (Murein hydrolase regulator LrgA); ANH96677.1 (Hypothetical protein); ANH96678.1 (Class II aldolase); ANH96679.1 (Alpha/beta hydrolase)
Programmed cell death, and ATP-dependent protease La (LON) substrate-binding domain: ANI00195.1 (Hypothetical protein); ANI00196.1 (Hypothetical protein); ANI00197.1 (ATP-dependent protease); ANI00198.1 (Hypothetical protein); ANI00199.1 (Murein hydrolase transporter LrgA)
Mixed, incl. RNA helicase activity, and Exoribonuclease activity, producing 5-phosphomonoesters: rnr (Ribonuclease R); ANH96572.1 (Hypothetical protein); rnd (Ribonuclease D); ANH97149.1 (ATP-dependent RNA helicase HrpA); ANH97163.1 (Mechanosensitive ion channel protein MscS); ANH97164.1 (RNA helicase); lpxH (UDP-2,3-diacylglucosamine diphosphatase); ANH97741.1 (Peptidylprolyl isomerase); ANH98528.1 (Hypothetical protein); ANI00142.1 (DEAD/DEAH box helicase); ANI00143.1 (Drug/metabolite exporter YedA); ANI00144.1 (AsnC family transcriptional regulator); ANI00157.1 (ATP-dependent helicase HrpB); rhlE (DEAD/DEAH box helicase); rph (Ribonuclease PH)
Mixed, incl. Domain of unknown function (DUF1843), and Carnitine catabolic process: ANH98565.1 (Peptide synthetase); ANH98566.1 (3-oxoadipate enol-lactonase); ANH98567.1 (Carnitine dehydratase); ANH98568.1 (Flavin reductase); ANH98569.1 (4-carboxymuconolactone decarboxylase); ANH98570.1 (GntR family transcriptional regulator); ANH98571.1 (NUDIX hydrolase); ANH98597.1 (Monooxygenase); ANH98630.1 (Hypothetical protein); ANH98631.1 (Hypothetical protein); ANH98632.1 (Hypothetical protein); ANH98634.1 (FAD-dependent oxidoreductase); ANH98635.1 (Enamine deaminase RidA); ANH98636.1 (Fimbrial assembly protein FimA); ANH98637.1 (Acetylornithine deacetylase (ArgE)); ANH98638.1 (LysR family transcriptional regulator); ANH99589.1 (Phosphate ABC transporter substrate-binding protein); ANH99590.1 (Fatty acid desaturase); ANH99788.1 (Disulfide bond formation protein DsbA); ANH99790.1 (Hypothetical protein); ANI01009.1 (XRE family transcriptional regulator); ANH99791.1 (Hypothetical protein); ANI00434.1 (NADPH:quinone reductase); lcdH (3-hydroxybutyryl-CoA dehydrogenase); ANI00436.1 (4-hydroxybenzoyl-CoA thioesterase); ANI00437.1 (Gamma-butyrobetaine hydroxylase); ANI00438.1 (Hypothetical protein); ANI00808.1 (Homocysteine methyltransferase)
Mixed, incl. Domain of unknown function (DUF1843), and Carnitine catabolic process: ANH98565.1 (Peptide synthetase); ANH98566.1 (3-oxoadipate enol-lactonase); ANH98567.1 (Carnitine dehydratase); ANH98568.1 (Flavin reductase); ANH98569.1 (4-carboxymuconolactone decarboxylase); ANH98570.1 (GntR family transcriptional regulator); ANH98571.1 (NUDIX hydrolase); ANH98597.1 (Monooxygenase); ANH98630.1 (Hypothetical protein); ANH98631.1 (Hypothetical protein); ANH98632.1 (Hypothetical protein); ANH98634.1 (FAD-dependent oxidoreductase); ANH98635.1 (Enamine deaminase RidA); ANH98636.1 (Fimbrial assembly protein FimA); ANH98637.1 (Acetylornithine deacetylase (ArgE)); ANH98638.1 (LysR family transcriptional regulator); ANH99589.1 (Phosphate ABC transporter substrate-binding protein); ANH99590.1 (Fatty acid desaturase); ANI00434.1 (NADPH:quinone reductase); lcdH (3-hydroxybutyryl-CoA dehydrogenase); ANI00436.1 (4-hydroxybenzoyl-CoA thioesterase); ANI00437.1 (Gamma-butyrobetaine hydroxylase); ANI00438.1 (Hypothetical protein)
Mixed, incl. Domain of unknown function (DUF1843), and Bioluminescence: ANH98565.1 (Peptide synthetase); ANH98566.1 (3-oxoadipate enol-lactonase); ANH98567.1 (Carnitine dehydratase); ANH98568.1 (Flavin reductase); ANH98569.1 (4-carboxymuconolactone decarboxylase); ANH98570.1 (GntR family transcriptional regulator); ANH98571.1 (NUDIX hydrolase); ANH98597.1 (Monooxygenase); ANH98630.1 (Hypothetical protein); ANH98631.1 (Hypothetical protein); ANH98632.1 (Hypothetical protein); ANH98634.1 (FAD-dependent oxidoreductase); ANH98635.1 (Enamine deaminase RidA); ANH98636.1 (Fimbrial assembly protein FimA); ANH98637.1 (Acetylornithine deacetylase (ArgE)); ANH98638.1 (LysR family transcriptional regulator)
Mixed, incl. Acetylornithine deacetylase activity, and Endoribonuclease L-PSP: ANH98634.1 (FAD-dependent oxidoreductase); ANH98635.1 (Enamine deaminase RidA); ANH98636.1 (Fimbrial assembly protein FimA); ANH98637.1 (Acetylornithine deacetylase (ArgE)); ANH98638.1 (LysR family transcriptional regulator)
Mixed, incl. Helicase associated domain (HA2)  Add an annotation, and Exoribonuclease activity, producing 5-phosphomonoesters: rnr (Ribonuclease R); ANH96572.1 (Hypothetical protein); rnd (Ribonuclease D); ANH97149.1 (ATP-dependent RNA helicase HrpA); lpxH (UDP-2,3-diacylglucosamine diphosphatase); ANH97741.1 (Peptidylprolyl isomerase); ANH98528.1 (Hypothetical protein); ANI00157.1 (ATP-dependent helicase HrpB); rhlE (DEAD/DEAH box helicase); rph (Ribonuclease PH)
Mixed, incl. Bioluminescence, and Flavin reductase like domain: ANH98565.1 (Peptide synthetase); ANH98566.1 (3-oxoadipate enol-lactonase); ANH98567.1 (Carnitine dehydratase); ANH98568.1 (Flavin reductase); ANH98569.1 (4-carboxymuconolactone decarboxylase); ANH98597.1 (Monooxygenase)
Helicase associated domain (HA2)  Add an annotation, and Exoribonuclease activity, producing 5-phosphomonoesters: rnr (Ribonuclease R); rnd (Ribonuclease D); ANH97149.1 (ATP-dependent RNA helicase HrpA); ANI00157.1 (ATP-dependent helicase HrpB); rph (Ribonuclease PH)
Carnitine catabolic process, and ABC transporter, phosphonate, periplasmic substrate-binding protein: ANH99589.1 (Phosphate ABC transporter substrate-binding protein); ANH99590.1 (Fatty acid desaturase); ANI00434.1 (NADPH:quinone reductase); lcdH (3-hydroxybutyryl-CoA dehydrogenase); ANI00436.1 (4-hydroxybenzoyl-CoA thioesterase); ANI00437.1 (Gamma-butyrobetaine hydroxylase)
Mixed, incl. Homocysteine S-methyltransferase, and Methionine metabolic process: ANH99788.1 (Disulfide bond formation protein DsbA); ANH99790.1 (Hypothetical protein); ANI01009.1 (XRE family transcriptional regulator); ANH99791.1 (Hypothetical protein); ANI00808.1 (Homocysteine methyltransferase)
Mixed, incl. Alcohol dehydrogenase GroES-like domain, and Aldo/keto reductase family: ANH95838.1 (Quinone oxidoreductase); ANH97407.1 (Peptidase S41); ANH97408.1 (NAD(P)H-quinone oxidoreductase); ANH97595.1 (2,5-didehydrogluconate reductase B); A8L59_09455 (AraC family transcriptional regulator); ANH97648.1 (Calpastatin); ANH97649.1 (Oxidoreductase); ANH97651.1 (Hypothetical protein); ANH97652.1 (MFS transporter); ANH97653.1 (Hypothetical protein); ANH98172.1 (Chemotaxis protein); ANH98173.1 (NADP-dependent oxidoreductase); ANH98174.1 (LysR family transcriptional regulator); ANH98175.1 (Hypothetical protein); ANH98334.1 (Alcohol dehydrogenase); ANH98335.1 (LysR family transcriptional regulator); ANH98618.1 (GMP synthase); ANH98619.1 (methylmalonyl-CoA epimerase); ANH98620.1 (MarR family transcriptional regulator); ANH98621.1 (Quinone oxidoreductase); ANI00975.1 (Aldo/keto reductase); ANH99124.1 (Hypothetical protein); ANH99125.1 (Universal stress protein UspA); cysB (Transcriptional regulator CysB); ANH99280.1 (Universal stress protein UspA); ANH99282.1 (2-dehydropantoate 2-reductase); ANH99283.1 (Thioredoxin); ANH99928.1 (Aldo/keto reductase)
Mixed, incl. Aldo/keto reductase family, and Alcohol dehydrogenase GroES-like domain: ANH95838.1 (Quinone oxidoreductase); ANH97407.1 (Peptidase S41); ANH97408.1 (NAD(P)H-quinone oxidoreductase); ANH97595.1 (2,5-didehydrogluconate reductase B); A8L59_09455 (AraC family transcriptional regulator); ANH97648.1 (Calpastatin); ANH97649.1 (Oxidoreductase); ANH97651.1 (Hypothetical protein); ANH97652.1 (MFS transporter); ANH97653.1 (Hypothetical protein); ANH98172.1 (Chemotaxis protein); ANH98173.1 (NADP-dependent oxidoreductase); ANH98174.1 (LysR family transcriptional regulator); ANH98175.1 (Hypothetical protein); ANH98334.1 (Alcohol dehydrogenase); ANH98335.1 (LysR family transcriptional regulator); ANI00975.1 (Aldo/keto reductase); cysB (Transcriptional regulator CysB); ANH99280.1 (Universal stress protein UspA); ANH99282.1 (2-dehydropantoate 2-reductase); ANH99283.1 (Thioredoxin); ANH99928.1 (Aldo/keto reductase)
Mixed, incl. Alcohol dehydrogenase GroES-like domain, and Aldo/keto reductase family: ANH95838.1 (Quinone oxidoreductase); ANH97407.1 (Peptidase S41); ANH97408.1 (NAD(P)H-quinone oxidoreductase); ANH97595.1 (2,5-didehydrogluconate reductase B); A8L59_09455 (AraC family transcriptional regulator); ANH98172.1 (Chemotaxis protein); ANH98173.1 (NADP-dependent oxidoreductase); ANH98174.1 (LysR family transcriptional regulator); ANH98175.1 (Hypothetical protein); ANH98334.1 (Alcohol dehydrogenase); ANH98335.1 (LysR family transcriptional regulator); ANI00975.1 (Aldo/keto reductase); ANH99928.1 (Aldo/keto reductase)
Aldo/keto reductase family, and NADPH:quinone reductase activity: ANH95838.1 (Quinone oxidoreductase); ANH97595.1 (2,5-didehydrogluconate reductase B); ANH98173.1 (NADP-dependent oxidoreductase); ANI00975.1 (Aldo/keto reductase); ANH99928.1 (Aldo/keto reductase)
Alcohol dehydrogenase GroES-like domain, and Tail specific protease: ANH97407.1 (Peptidase S41); ANH97408.1 (NAD(P)H-quinone oxidoreductase); A8L59_09455 (AraC family transcriptional regulator); ANH98334.1 (Alcohol dehydrogenase); ANH98335.1 (LysR family transcriptional regulator)
Mixed, incl. Ketone catabolic process, and Sulfite exporter TauE/SafE: ANH97648.1 (Calpastatin); ANH97649.1 (Oxidoreductase); ANH97651.1 (Hypothetical protein); ANH97652.1 (MFS transporter); ANH97653.1 (Hypothetical protein)
Mixed, incl. Glyoxalase/Bleomycin resistance protein/Dioxygenase superfamily, and Universal stress protein family: ANH98618.1 (GMP synthase); ANH98619.1 (methylmalonyl-CoA epimerase); ANH98620.1 (MarR family transcriptional regulator); ANH98621.1 (Quinone oxidoreductase); ANH99124.1 (Hypothetical protein); ANH99125.1 (Universal stress protein UspA)
Mixed, incl. Alkanesulfonate transport, and Alkanesulfonate metabolic process: ANH95944.1 (Taurine dioxygenase); ANH95945.1 (Nitrate ABC transporter substrate-binding protein); ANH95946.1 (Sulfonate ABC transporter ATP-binding protein); ANH95947.1 (ABC transporter permease); ANH95948.1 (LysR family transcriptional regulator); ANH96006.1 (Arylsulfatase); ANH96007.1 (ABC transporter ATP-binding protein); ANH96008.1 (ABC transporter permease); ANH96009.1 (Nitrate ABC transporter substrate-binding protein); ANH96011.1 (Taurine dioxygenase); ANH96034.1 (N5,N10-methylene tetrahydromethanopterin reductase); ANH96035.1 (SfnB family sulfur acquisition oxidoreductase); ANH96036.1 (SfnB family sulfur acquisition oxidoreductase); ANH96050.1 (Taurine dioxygenase); ANH96051.1 (Taurine ABC transporter permease); tauB (Taurine transporter ATP-binding subunit); TauA (Taurine ABC transporter substrate-binding protein); ANH97209.1 (Phosphohydrolase); ANH97211.1 (AraC family transcriptional regulator); ANH97491.1 (Nitrate ABC transporter ATP-binding protein); ANH97492.1 (Sulfonate ABC transporter permease); ANH97493.1 (alanyl-tRNA editing protein); ANH97494.1 (Multidrug transporter); ANH97495.1 (GntR family transcriptional regulator); ANH98149.1 (Hypothetical protein); ANH98150.1 (Lactate dehydrogenase); ANH98198.1 (Dimethyl sulfone monooxygenase SfnG); ANH98503.1 (Hypothetical protein); ANH98504.1 (PBS lyase); ANH98505.1 (Sulfonate ABC transporter ATP-binding protein); ANH98506.1 (ABC transporter permease); ANH98507.1 (Nitrate ABC transporter substrate-binding protein); ANH98508.1 (4Fe-4S ferredoxin); ANH98509.1 (Fumarate reductase/succinate dehydrogenase flavoprotein subunit); ANH98510.1 (GntR family transcriptional regulator); ANH98511.1 (Oxidoreductase); ANH98512.1 (Peroxidase); ANH98513.1 (AraC family transcriptional regulator); ANH98514.1 (Hypothetical protein); ANH98591.1 (Bile acid:sodium symporter); ANH98592.1 (AraC family transcriptional regulator); ANH98593.1 (Hypothetical protein); ANH98653.1 (Sulfonate ABC transporter substrate-binding protein); ANH98654.1 (Sulfonate ABC transporter substrate-binding protein); ANH98655.1 (ABC transporter permease); A8L59_15520 (Hypothetical protein); ANH99152.1 (FMN reductase); ssuD (Alkanesulfonate monooxygenase, FMNH(2)-dependent); ANH99154.1 (Monooxygenase); ANH99989.1 (Hypothetical protein); ANH99990.1 (Gamma-glutamyltransferase); ANI00597.1 (Transporter); ssuB (Aliphatic sulfonates ABC transporter ATP-binding protein); ssuC (Alkanesulfonate transporter permease subunit); ssuD-2 (Alkanesulfonate monooxygenase, FMNH(2)-dependent); ANI00601.1 (ABC transporter substrate-binding protein); ANI00602.1 (NAD(P)H-dependent FMN reductase); ANI00605.1 (Taurine ABC transporter substrate-binding protein)
Mixed, incl. Alkanesulfonate transport, and Alkanesulfonate metabolic process: ANH95944.1 (Taurine dioxygenase); ANH95945.1 (Nitrate ABC transporter substrate-binding protein); ANH95946.1 (Sulfonate ABC transporter ATP-binding protein); ANH95947.1 (ABC transporter permease); ANH95948.1 (LysR family transcriptional regulator); ANH96006.1 (Arylsulfatase); ANH96007.1 (ABC transporter ATP-binding protein); ANH96008.1 (ABC transporter permease); ANH96009.1 (Nitrate ABC transporter substrate-binding protein); ANH96011.1 (Taurine dioxygenase); ANH96034.1 (N5,N10-methylene tetrahydromethanopterin reductase); ANH96035.1 (SfnB family sulfur acquisition oxidoreductase); ANH96036.1 (SfnB family sulfur acquisition oxidoreductase); ANH96050.1 (Taurine dioxygenase); ANH96051.1 (Taurine ABC transporter permease); tauB (Taurine transporter ATP-binding subunit); TauA (Taurine ABC transporter substrate-binding protein); ANH97209.1 (Phosphohydrolase); ANH97211.1 (AraC family transcriptional regulator); ANH97491.1 (Nitrate ABC transporter ATP-binding protein); ANH97492.1 (Sulfonate ABC transporter permease); ANH97493.1 (alanyl-tRNA editing protein); ANH97494.1 (Multidrug transporter); ANH97495.1 (GntR family transcriptional regulator); ANH98198.1 (Dimethyl sulfone monooxygenase SfnG); ANH98503.1 (Hypothetical protein); ANH98504.1 (PBS lyase); ANH98505.1 (Sulfonate ABC transporter ATP-binding protein); ANH98506.1 (ABC transporter permease); ANH98507.1 (Nitrate ABC transporter substrate-binding protein); ANH98508.1 (4Fe-4S ferredoxin); ANH98509.1 (Fumarate reductase/succinate dehydrogenase flavoprotein subunit); ANH98510.1 (GntR family transcriptional regulator); ANH98511.1 (Oxidoreductase); ANH98512.1 (Peroxidase); ANH98513.1 (AraC family transcriptional regulator); ANH98514.1 (Hypothetical protein); ANH98653.1 (Sulfonate ABC transporter substrate-binding protein); ANH98654.1 (Sulfonate ABC transporter substrate-binding protein); ANH98655.1 (ABC transporter permease); A8L59_15520 (Hypothetical protein); ANH99152.1 (FMN reductase); ssuD (Alkanesulfonate monooxygenase, FMNH(2)-dependent); ANH99154.1 (Monooxygenase); ANH99989.1 (Hypothetical protein); ANH99990.1 (Gamma-glutamyltransferase); ANI00597.1 (Transporter); ssuB (Aliphatic sulfonates ABC transporter ATP-binding protein); ssuC (Alkanesulfonate transporter permease subunit); ssuD-2 (Alkanesulfonate monooxygenase, FMNH(2)-dependent); ANI00601.1 (ABC transporter substrate-binding protein); ANI00602.1 (NAD(P)H-dependent FMN reductase); ANI00605.1 (Taurine ABC transporter substrate-binding protein)
Mixed, incl. Alkanesulfonate transport, and Alkanesulfonate metabolic process: ANH95944.1 (Taurine dioxygenase); ANH95945.1 (Nitrate ABC transporter substrate-binding protein); ANH95946.1 (Sulfonate ABC transporter ATP-binding protein); ANH95947.1 (ABC transporter permease); ANH95948.1 (LysR family transcriptional regulator); ANH96006.1 (Arylsulfatase); ANH96007.1 (ABC transporter ATP-binding protein); ANH96008.1 (ABC transporter permease); ANH96009.1 (Nitrate ABC transporter substrate-binding protein); ANH96011.1 (Taurine dioxygenase); ANH96034.1 (N5,N10-methylene tetrahydromethanopterin reductase); ANH96035.1 (SfnB family sulfur acquisition oxidoreductase); ANH96036.1 (SfnB family sulfur acquisition oxidoreductase); ANH96050.1 (Taurine dioxygenase); ANH96051.1 (Taurine ABC transporter permease); tauB (Taurine transporter ATP-binding subunit); TauA (Taurine ABC transporter substrate-binding protein); ANH97209.1 (Phosphohydrolase); ANH97211.1 (AraC family transcriptional regulator); ANH98198.1 (Dimethyl sulfone monooxygenase SfnG); ANH98503.1 (Hypothetical protein); ANH98504.1 (PBS lyase); ANH98505.1 (Sulfonate ABC transporter ATP-binding protein); ANH98506.1 (ABC transporter permease); ANH98507.1 (Nitrate ABC transporter substrate-binding protein); ANH98508.1 (4Fe-4S ferredoxin); ANH98509.1 (Fumarate reductase/succinate dehydrogenase flavoprotein subunit); ANH98510.1 (GntR family transcriptional regulator); ANH98511.1 (Oxidoreductase); ANH98512.1 (Peroxidase); ANH98513.1 (AraC family transcriptional regulator); ANH98514.1 (Hypothetical protein); ANH98653.1 (Sulfonate ABC transporter substrate-binding protein); ANH98654.1 (Sulfonate ABC transporter substrate-binding protein); ANH98655.1 (ABC transporter permease); A8L59_15520 (Hypothetical protein); ANH99152.1 (FMN reductase); ssuD (Alkanesulfonate monooxygenase, FMNH(2)-dependent); ANH99154.1 (Monooxygenase); ANH99989.1 (Hypothetical protein); ANH99990.1 (Gamma-glutamyltransferase); ANI00597.1 (Transporter); ssuB (Aliphatic sulfonates ABC transporter ATP-binding protein); ssuC (Alkanesulfonate transporter permease subunit); ssuD-2 (Alkanesulfonate monooxygenase, FMNH(2)-dependent); ANI00601.1 (ABC transporter substrate-binding protein); ANI00602.1 (NAD(P)H-dependent FMN reductase); ANI00605.1 (Taurine ABC transporter substrate-binding protein)
Mixed, incl. Alkanesulfonate transport, and Alkanesulfonate metabolic process: ANH95944.1 (Taurine dioxygenase); ANH95945.1 (Nitrate ABC transporter substrate-binding protein); ANH95946.1 (Sulfonate ABC transporter ATP-binding protein); ANH95947.1 (ABC transporter permease); ANH95948.1 (LysR family transcriptional regulator); ANH96006.1 (Arylsulfatase); ANH96007.1 (ABC transporter ATP-binding protein); ANH96008.1 (ABC transporter permease); ANH96009.1 (Nitrate ABC transporter substrate-binding protein); ANH96034.1 (N5,N10-methylene tetrahydromethanopterin reductase); ANH96035.1 (SfnB family sulfur acquisition oxidoreductase); ANH96036.1 (SfnB family sulfur acquisition oxidoreductase); ANH96050.1 (Taurine dioxygenase); ANH96051.1 (Taurine ABC transporter permease); tauB (Taurine transporter ATP-binding subunit); TauA (Taurine ABC transporter substrate-binding protein); ANH98198.1 (Dimethyl sulfone monooxygenase SfnG); ANH98503.1 (Hypothetical protein); ANH98504.1 (PBS lyase); ANH98505.1 (Sulfonate ABC transporter ATP-binding protein); ANH98506.1 (ABC transporter permease); ANH98507.1 (Nitrate ABC transporter substrate-binding protein); ANH98508.1 (4Fe-4S ferredoxin); ANH98509.1 (Fumarate reductase/succinate dehydrogenase flavoprotein subunit); ANH98510.1 (GntR family transcriptional regulator); ANH98511.1 (Oxidoreductase); ANH98512.1 (Peroxidase); ANH98513.1 (AraC family transcriptional regulator); ANH98514.1 (Hypothetical protein); ANH98653.1 (Sulfonate ABC transporter substrate-binding protein); ANH98654.1 (Sulfonate ABC transporter substrate-binding protein); ANH98655.1 (ABC transporter permease); ANH99152.1 (FMN reductase); ssuD (Alkanesulfonate monooxygenase, FMNH(2)-dependent); ANH99154.1 (Monooxygenase); ANI00597.1 (Transporter); ssuB (Aliphatic sulfonates ABC transporter ATP-binding protein); ssuC (Alkanesulfonate transporter permease subunit); ssuD-2 (Alkanesulfonate monooxygenase, FMNH(2)-dependent); ANI00601.1 (ABC transporter substrate-binding protein); ANI00602.1 (NAD(P)H-dependent FMN reductase); ANI00605.1 (Taurine ABC transporter substrate-binding protein)
